Protein glycosylation in Leishmania panamensis

Class: Protein modification. Proteins placed by automatic annotation (unreviewed entries).

Member: UDP-N-acetylglucosamine--dolichyl-phosphate N-acetylglucosaminephosphotransferase (EC 2.7.8.15). Genes: A1Y2M5, LPMP_354300 (A0A088S2D4)
  a di-trans,poly-cis-dolichyl phosphate + UDP-N-acetyl-alpha-D-glucosamine = an N-acetyl-alpha-D-glucosaminyl-diphospho-di-trans,poly-cis-dolichol + UMP [RHEA:13289]
Member: dolichyl-phosphate beta-D-mannosyltransferase (EC 2.4.1.83). Genes: DPMS (LPMP_350210, A0A088S1V1)
  a di-trans,poly-cis-dolichyl phosphate + GDP-alpha-D-mannose = a di-trans,poly-cis-dolichyl beta-D-mannosyl phosphate + GDP [RHEA:21184]
Member: dolichyl-diphosphooligosaccharide--protein glycotransferase (EC 2.4.99.18). Genes: LPMP_341040 (A0A088S029)
  a di-trans,poly-cis-dolichyl diphosphooligosaccharide + L-asparaginyl-[protein] = N(4)-(oligosaccharide-(1->4)-N-acetyl-beta-D-glucosaminyl-(1->4)-N-acetyl-beta-D-glucosaminyl)-L-asparaginyl-[protein] + a di-trans,poly-cis-dolichyl diphosphate + H(+) [RHEA:22980]
Member: GDP-Man:Man2GlcNAc2-PP-dolichol alpha-1,6-mannosyltransferase (EC 2.4.1.257); GDP-Man:Man1GlcNAc2-PP-dolichol alpha-1,3-mannosyltransferase (EC 2.4.1.132). Genes: LPMP_202100 (A0A088RR89)
  an alpha-D-Man-(1->3)-beta-D-Man-(1->4)-beta-D-GlcNAc-(1->4)-alpha-D-GlcNAc-diphospho-di-trans,poly-cis-dolichol + GDP-alpha-D-mannose = an alpha-D-Man-(1->3)-[alpha-D-Man-(1->6)]-beta-D-Man-(1->4)-beta-D-GlcNAc-(1->4)-alpha-D-GlcNAc-diphospho-di-trans,poly-cis-dolichol + GDP + H(+) [RHEA:29519]
  a beta-D-Man-(1->4)-beta-D-GlcNAc-(1->4)-alpha-D-GlcNAc-diphospho-di-trans,poly-cis-dolichol + GDP-alpha-D-mannose = an alpha-D-Man-(1->3)-beta-D-Man-(1->4)-beta-D-GlcNAc-(1->4)-alpha-D-GlcNAc-diphospho-di-trans,poly-cis-dolichol + GDP + H(+) [RHEA:29515]
Other members. Genes: LPMP_070950 (A0A088RJ13), LPMP_150820 (A0A088RNJ0), LPMP_271520 (A0A088RTQ7), LPMP_292140 (A0A088RW98), LPMP_341041 (A0A088S0G1), LPMP_300420 (A0A088SER2)
